A pathway in Canis familiaris.

Steps of the pathway:
- SMURF1:ARIH1:SIAH1:MARCHF5:HUWE1:MUL1:AMFR:TRAF2 complex -> MFN1:MFN2:RHOT1:RHOT2:FKBP8:TOMM70 {U} complex
- MFN1:MFN2:RHOT1:RHOT2:FKBP8:TOMM70 {U} complex -> CALCOCO2 {P}:SQSTM1 {P}:TAX1BP1:OPTN {P}:NBR1 complex
- CALCOCO2 {P}:SQSTM1 {P}:TAX1BP1:OPTN {P}:NBR1 complex -> LC3
- LC3 -> [Autophagy] [phagophore]
- Misfolding proteins mtDNA mutation Depolarization -> PINK1 (dashed line)
- PINK1 -> BECN1:BECN2 complex
- PINK1 -> SIAH1
- PINK1 -> ARIH1
- PINK1 -> PRKN {P}
- PINK1 -> TOMM70:TOMM7:TOMM20:TOMM40 complex
- PINK1 -> BCL2L1 {P} [mitochondria]
- BECN1:BECN2 complex -> [Autophagy] (dashed line)
- PRKN {P} -> MFN1:MFN2:RHOT1:RHOT2:FKBP8:TOMM70 {U} complex
- PRKN {P} -| MFN2 {U} [mitochondria]
- MFN2 {U} [mitochondria] -> VCP
- VCP -> [Fission] (dashed line)
- BCL2L1 {P} [mitochondria] -| [Apoptosis] [mitochondria]
- BCL2L1 {P} [mitochondria] -| PGAM5 [mitochondria]
- TBK1 -> SQSTM1 {P}
- TBK1 -> CALCOCO2 {P}
- TBK1 -> OPTN {P}
- USP8 [mitochondria] -> PRKN {P}
- AMBRA1 [mitochondria] -> HUWE1
- AMBRA1 [mitochondria] -> PINK1
- (USP15, USP30) -| MFN1:MFN2:RHOT1:RHOT2:FKBP8:TOMM70 {U} complex
- Hypoxia Deporalization -> PGAM5 [mitochondria] (dashed line)
- Hypoxia -| 2xCSNK2A1:SRC:CSNK2A2 complex (dashed line)
- Hypoxia -> ULK1 [mitochondria] (dashed line)
- 2xCSNK2A1:SRC:CSNK2A2 complex -| FUNDC1 {P} [mitochondria] (inhibited by PGAM5 [mitochondria])
- ULK1 [mitochondria] -> FUNDC1 {P} [mitochondria]
- ULK1 [mitochondria] -> BNIP3 {P} [mitochondria]
- ULK1 [mitochondria] -> BNIP3L {P} [mitochondria]
- FUNDC1 {P}:BNIP3 {P}:BNIP3L {P}:BCL2L13:FKBP8:MUL1:SAMM50:PHB2:NLRX1:MTX1 complex -> LC3
- EIF2AK3 [er (stress)] -> EIF2S1 {P}
- EIF2S1 {P} -> ATF4
- ATF4 -> PRKN (inhibited by JUN)
- MAPK8:MAPK9:MAPK10 complex -> JUN
- KRAS [nucleus] -> HIF1A [nucleus] (dashed line)
- (NECAB3 (E2F1), HIF1A) -> BNIP3 [nucleus] + Agonistic binding + Indirect agonistic binding (inhibited by NFkB [nucleus]; with Equal compound; this step inhibits Antagonistic binding)
- BNIP3 [nucleus] is linked to BNIP3 {P} [mitochondria]
- Hypoxia -> HIF1A [nucleus] (dashed line)
- Hypoxia -> SP1 [nucleus] (dashed line)
- Hypoxia -> FOXO3 [nucleus] (dashed line)
- FOXO3 [nucleus] -> CITED2 [nucleus]
- CITED2 [nucleus] -| BNIP3L [nucleus]
- BNIP3L [nucleus] is linked to BNIP3L {P} [mitochondria]
- (SP1, p53) -> BNIP3L [nucleus]
- Gq signaling -> p53 [nucleus] (dashed line)
- Parkin [nucleus] -> (MITF, TFEB, TFE3) (dashed line)
- (MITF, TFEB, TFE3) -> Lysosome biogenesis ([Autophagy]) (dashed line)
- FIS1 -> TBC1D15:TBC1D17 complex
- TBC1D15:TBC1D17 complex -> RAB7A:RAB7B {GDP} complex
- RAB7A:RAB7B {GDP} complex -> CCZ1
- CCZ1 -> RAB7A:RAB7B {GTP} complex
- RAB7A:RAB7B {GTP} complex -> LC3 (catalysed by ATG9B:ATG9A complex; dashed line)
- RAB7A:RAB7B {GTP} complex -> TBC1D15:TBC1D17 complex
- RABGEF1 -> RAB5A:RAB5B:RAB5C {GTP} complex
- RAB5A:RAB5B:RAB5C {GTP} complex -> MON1
- MON1 -> RAB5A:RAB5B:RAB5C {GDP} complex
- RAB5A:RAB5B:RAB5C {GDP} complex -> RABGEF1

Gene products (75): EIF2AK3, PRKN, MFN2, RABGEF1, VCP, ATG9B, CSNK2A1, TBC1D15, FUNDC1, BNIP3, ATF4, MITF, JUN, SMURF1, BCL2L1, TBK1, USP15, OPA1, ARIH1, PGAM5, USP8, FIS1, SIAH1, SRC, MARCHF5, MAPK8, HUWE1, ULK1, MUL1, AMBRA1, TOMM70, AMFR, CALCOCO2, TOMM7, USP30, SQSTM1, PINK1, MFN1, TOMM20, TRAF2, RHOT1, RHOT2, TOMM40, FKBP8, TAX1BP1, BECN1, OPTN, NBR1, BNIP3L, BCL2L13, SAMM50, PHB2, NLRX1, MTX1, EIF2S1, KRAS, E2F1, HIF1A, SP1, CITED2, FOXO3, TFEB, TFE3, RAB7A, RAB7B, RAB5A, RAB5B, RAB5C, TBC1D17, CCZ1, BECN2, CSNK2A2, ATG9A, MAPK9, MAPK10

Pathway name: Mitophagy
Canis familiaris pathway, WikiPathways WP5636
This pathway was inferred from Homo sapiens pathway WP5636.gpml (WP5636_r20260520113005) with a 95.0% conversion rate.

KEGG pathway map04137 was used as a reference pathway. Mitochondria are the organelles controlling cellular energy levels. Mitophagy refers to the selective autophagic process for mitochondria, preventing programmed cell death. Damaged mitochondria trigger PINK1-Parkin mediated mitophagy. In healthy mitochondria, PINK1 is imported via the TOM/TIM complexes and is degraded. The import through TIM fails when the mitochondria are damaged and lose membrane potential, causing PINK1 to accumulate inside the outer mitochondrial membrane. Accumulated PINK1 recruits and activates the protein Parkin, which ubiquitinates outer mitochondrial membrane proteins tagging the mitochondria for degradation. Furthermore, Parkin promotes mitochondrial fragmentation by ubiquitinating fusion factors, shifting the balance toward fission. ER stress can also recruit Parkin. There are two ways mitochondria are recognized by autophagy receptors including LC3 on the forming autophagosome: SLR (ubiquitin-dependent) pathway: recognition of Parkin generated ubiquitin chains; Non-SLR (ubiquitin-independent) pathway: direct mitochondrial stress signals including hypoxia- or Gq-related signaling. Finally, the autophagosome fuses with lysosome for degradation of the mitochondria and the transport is regulated by endosomal Rab cycles. Rab GTPases cycle between active (GTP-bound) and inactive (GDP-bound) states to control maturation of the vesicle and fusion along microtubules. Therefore, ensuring efficient transport of the autophagosome to the lysosome and clearance of damaged mitochondria.

Linked pathways: Fission; Autophagy; Apoptosis
Diagram labels: Ubiquitin E3 ligases; Legend; Ubiquitinated; Phosphorylated; GDP; Complex bound to GDP; Complex bound to GTP; GTP; Pathway; Sequestome-like (SLR) receptor; Outer membrane protein; Phagophore; Fusion factors; Non-SLR type receptor; ER (stress); Endosomal Rab cycles; In cardiac cells; Nucleus; In tumor cells
References:
- Arena G et al. (2017) PINK1 in the limelight: multiple functions of an eclectic protein in human health and disease. J Pathol. PMID 27701735
- Pickrell AM et al. (2015) The roles of PINK1, parkin, and mitochondrial fidelity in Parkinson's disease. Neuron. PMID 25611507
- Durcan TM et al. (2015) The three 'P's of mitophagy: PARKIN, PINK1, and post-translational modifications. Genes Dev. PMID 25995186
- Hamacher-Brady A et al. (2016) Mitophagy programs: mechanisms and physiological implications of mitochondrial targeting by autophagy. Cell Mol Life Sci. PMID 26611876
- (2023) Mitophagy - animal - Reference pathway https://www.kegg.jp/pathway/map04137. URL https://www.genome.jp/entry/map04137
- Roberts RF et al. (2016) Defending the mitochondria: The pathways of mitophagy and mitochondrial-derived vesicles. Int J Biochem Cell Biol. PMID 27443527
- Yamaguchi O et al. (2016) Receptor-mediated mitophagy. J Mol Cell Cardiol. PMID 27021519
- Yamano K et al. (2016) The ubiquitin signal and autophagy: an orchestrated dance leading to mitochondrial degradation. EMBO Rep. PMID 26882551
- Shirihai OS et al. (2015) How mitochondrial dynamism orchestrates mitophagy. Circ Res. PMID 25999423